Organism: Brassica napus
Source: MapMan bin assignment (PLAZA 5.0)

Genes assigned to this bin (11):
C04p41660 C03p77040 A06p47760 A08p36420 C08p41330 C08p01930 A04p07970 A09p58080 C07p26240 A08p24250 C04p17650

MapMan bin: Vesicle trafficking > ER export trafficking > Coat protein II (COPII) coatomer machinery > coat protein complex > Sec23/24 cargo adaptor subcomplex > component Sec23
Identifier: 22.1.1.1.3.1
Parent bin: Vesicle trafficking > ER export trafficking > Coat protein II (COPII) coatomer machinery > coat protein complex > Sec23/24 cargo adaptor subcomplex
